S-adenosyl-L-methionine biosynthesis in Legionella londiniensis

Class: Amino-acid biosynthesis. Proteins placed by automatic annotation (unreviewed entries).

Sub-pathway: S-adenosyl-L-methionine from L-methionine
Step 1 of 1: methionine adenosyltransferase (EC 2.5.1.6). Genes: metK (Llon_1593, A0A0W0VKY5)
  L-methionine + ATP + H2O = S-adenosyl-L-methionine + phosphate + diphosphate [RHEA:21080]
